5-phospho-alpha-D-ribose 1-diphosphate biosynthesis in Tupaia belangeri chinensis

Class: Metabolic intermediate biosynthesis. Proteins placed by automatic annotation (unreviewed entries).

Sub-pathway: 5-phospho-alpha-D-ribose 1-diphosphate from D-ribose 5-phosphate (route I)
Step 1 of 1: ribose-phosphate diphosphokinase (EC 2.7.6.1). Genes: TREES_T100007045 (L8Y2C3)
  D-ribose 5-phosphate + ATP = 5-phospho-alpha-D-ribose 1-diphosphate + AMP + H(+) [RHEA:15609]

Not placed at a step:
Other members. Genes: TREES_T100020272 (L9L7D1)
